A KEGG organism pathway
Organism: Arthrobacter zhaoxinii (Prokaryotes > Bacteria > Actinomycetota > Arthrobacter)
Genes are placed on KEGG's reference pathway by orthology. The organism may not use every step.

## Genes
  fliE (N2K95_02270): flagellar hook-basal body complex protein FliE [K02408]
  fliF (N2K95_02275): flagellar basal-body MS-ring/collar protein FliF [K02409]
  fliG (N2K95_02280): flagellar motor switch protein FliG [K02410]
  N2K95_02285: FliH/SctL family protein [K02411]
  N2K95_02290: FliI/YscN family ATPase [K02412; EC 7.4.2.8]
  N2K95_02295: flagellar FliJ family protein [K02413]
  N2K95_02305: flagellar hook-length control protein FliK [K02414]
  N2K95_02335: flagellar motor switch protein FliM [K02416]
  fliN (N2K95_02340): flagellar motor switch protein FliN [K02417]
  N2K95_02345: flagellar biosynthetic protein FliO [K02418]
  fliP (N2K95_02350): flagellar type III secretion system pore protein FliP [K02419]
  fliQ (N2K95_02355): flagellar biosynthesis protein FliQ [K02420]
  N2K95_02360: flagellar biosynthetic protein FliR [K02421]
  N2K95_02370: flagellar biosynthesis protein FlhA [K02400]
  N2K95_02365: EscU/YscU/HrcU family type III secretion system export apparatus switch protein [K02401]
  N2K95_02260: flagellar basal body protein [K02387]
  flgC (N2K95_02265): flagellar basal body rod protein FlgC [K02388]
  N2K95_02310: flagellar hook capping protein [K02389]
  N2K95_02315: flagellar hook protein FlgE [K02390]
  flgK (N2K95_02225): flagellar hook-associated protein FlgK [K02396]
  flgL (N2K95_02220): flagellar hook-associated protein FlgL [K02397]
  N2K95_02240: flagellin [K02406]
  fliD (N2K95_02245): flagellar filament capping protein FliD [K02407]
  fliS (N2K95_02250): flagellar export chaperone FliS [K02422]
  N2K95_02325: MotA/TolQ/ExbB proton channel family protein [K02556]
  N2K95_02330: flagellar motor protein MotB [K02557]
  N2K95_06530: RNA polymerase sigma factor [K03086]
  N2K95_02235: sigma-70 family RNA polymerase sigma factor [K02405]

Name of this pathway: Flagellar assembly - Arthrobacter zhaoxinii
KEGG pathway azx02040
Class: Cellular Processes > Cell motility
